# Other types of O-glycan biosynthesis - Osmerus eperlanus (European smelt)
KEGG pathway oep00514
Organism: Osmerus eperlanus (European smelt) (Eukaryotes > Animals > Fishes > other Teleostei)
Genes are placed on KEGG's reference pathway by orthology. The organism may not use every step.
Class: Metabolism > Glycan biosynthesis and metabolism

Reactions:
UDP-alpha-D-galactose + Procollagen 5-hydroxy-L-lysine <=> UDP + 5-(D-Galactosyloxy)-L-lysine-procollagen (R03380, EC 2.4.1.50). Catalysed by collagen beta-1,O-galactosyltransferase: colgalt1a (134009992), colgalt2b (134016550), cercam (134033806), colgalt2a (134036453); lysyl hydroxylase/galactosyltransferase/glucosyltransferase: plod3 (134009873).
UDP-glucose + 5-(D-Galactosyloxy)-L-lysine-procollagen <=> UDP + 1,2-D-Glucosyl-5-D-(galactosyloxy)-L-lysine-procollagen (R04491, EC 2.4.1.66). Catalysed by lysyl hydroxylase/galactosyltransferase/glucosyltransferase: plod3.
UDP-N-acetyl-D-galactosamine + [Protein]-L-serine <=> UDP + Tn antigen (R05907, EC 2.4.1.41). Catalysed by polypeptide N-acetylgalactosaminyltransferase: galnt9 (134012100), 134013957, galnt3 (134017868), 134017897, galnt13 (134017902), galnt6 (134018572), 134020582, 134020964, galnt2 (134022494), galnt1 (134023748), galnt14 (134025032), galnt16 (134026388), galnt18b (134027875), galnt17 (134029496), galntl6 (134033665), galnt7 (134033700), 134034033, galnt11 (134034699), 134037839, galnt4 (134040612), 134040738, galnt12 (134040864).
UDP-D-galactose + Tn antigen <=> UDP + Thomsen-Friedenreich antigen (R05908, EC 2.4.1.122). Catalysed by glycoprotein-N-acetylgalactosamine 3-beta-galactosyltransferase: c1galt1la (134018540), c1galt1lb (134023495), c1galt1a (134040846); C1GALT1-specific chaperone 1: c1galt1c1 (134032383).
Dolichyl phosphate D-mannose + [Protein]-L-serine <=> Dolichyl phosphate + G13027 (R07620, EC 2.4.1.109). Catalysed by dolichyl-phosphate-mannose-protein mannosyltransferase: pomt1 (134015076), pomt2 (134026905).
UDP-D-xylose + G13051 <=> UDP + G03532 (R09290, EC 2.4.2.42). Catalysed by UDP-D-xylose:beta-D-glucoside alpha-1,3-D-xylosyltransferase: 134021043, gxylt2 (134022277), gxylt1b (134037608).
GDP-L-fucose + [Protein]-L-serine <=> GDP + G13052 (R09295, EC 2.4.1.221). Catalysed by peptide-O-fucosyltransferase: pofut2 (134017414), pofut1 (134019482).
UDP-N-acetyl-D-glucosamine + G13052 <=> UDP + G13053 (R09296, EC 2.4.1.222). Catalysed by fringe: lfng (134007755), mfng (134016361), 134016856, rfng (134030763).
CMP-N-acetylneuraminate + G13054 <=> CMP + G05914 (R09297, EC 2.4.3.6). Catalysed by N-acetyllactosaminide alpha-2,3-sialyltransferase (sialyltransferase 6): st3gal3a (134012790).
CMP-N-acetylneuraminate + G13054 <=> CMP + G10982 (R09298, EC 2.4.3.1). Catalysed by beta-galactoside alpha-2,6-sialyltransferase (sialyltransferase 1): st6gal1 (134039543); beta-galactoside alpha-2,6-sialyltransferase (sialyltransferase 2): st6gal2b (134007124), 134015635.
UDP-D-galactose + G13053 <=> UDP + G13054 (R09299, EC 2.4.1.-). Catalysed by beta-1,4-galactosyltransferase 1: 134016511, b4galt1l (134032492); beta-1,4-galactosyltransferase 2: b4galt2 (134036951); beta-1,4-galactosyltransferase 3: b4galt3 (134018500), si:dkey-199f5.8 (134023282).
UDP-N-acetyl-D-glucosamine + [Protein]-L-serine <=> UDP + G12573 (R09304, EC 2.4.1.255). Catalysed by protein O-GlcNAc transferase: 134032024; EGF domain-specific O-GlcNAc transferase: eogt (134026765).
UDP-D-glucose + [Protein]-L-serine <=> UDP + G13051 (R09315, EC 2.4.1.376). Catalysed by EGF-domain serine glucosyl/xylosyltransferase: poglut1 (134007438).
UDP-D-glucose + G13052 <=> UDP + G10981 (R09316, EC 2.4.1.-). Catalysed by UDP-glucose:O-linked fucose beta-1,3-glucosyltransferase: b3glcta (134029204).
UDP-D-xylose + G03532 <=> UDP + G10913 (R12637, EC 2.4.2.62). Catalysed by xylosyl alpha-1,3-xylosyltransferase: xxylt1 (134011276).

Other genes on the map:
pofut3 (134038973): peptide-O-fucosyltransferase [K09669; EC 2.4.1.221]
pofut4 (134032460): peptide-O-fucosyltransferase [K11257; EC 2.4.1.221]
